Organism: Zea mays Il14H
Source: MaizeGDB_E2P2_Il14H E2P2 pathway table (computationally predicted pathway/genome database)

Steps:
1. cyanidin + UDP-α-D-glucose => cyanidin-3-O-β-D-glucoside + UDP + H+ (EC 2.4.1.115)
   enzyme: anthocyanidin 3-O-glucosyltransferase, encoded by Zm00028ab110000, Zm00028ab202330, Zm00028ab228890, Zm00028ab330880, Zm00028ab384280
2. cyanidin-3-O-β-D-glucoside + UDP-α-D-xylose => cyanidin 3-O-β-D-sambubioside + UDP + H+ (EC 2.4.2.51)
   no enzyme is linked to this step in the database
3. cyanidin 3-O-β-D-sambubioside + (E)-4-coumaroyl-CoA + H+ => cyanidin 3-O-β-D-(p-coumaroyl)-sambubioside + coenzyme A (EC 2.3.1)
   no enzyme is linked to this step in the database
4. cyanidin-3-O-β-D-glucoside + (E)-4-coumaroyl-CoA => cyanidin 3-O-β-D-p-coumaroylglucoside + coenzyme A (EC 2.3.1)
   no enzyme is linked to this step in the database
   follows step 1
5. cyanidin 3-O-β-D-p-coumaroylglucoside + UDP-α-D-xylose => cyanidin 3-O-β-D-(p-coumaroyl)-sambubioside + UDP (EC 2.4.2)
   no enzyme is linked to this step in the database
6. cyanidin 3-O-β-D-(p-coumaroyl)-sambubioside + UDP-α-D-glucose => cyanidin 3-O-[2"-O-(xylosyl)-6"-O-(p-coumaroyl) glucoside] 5-O-glucoside + UDP (EC 2.4.1)
   no enzyme is linked to this step in the database
   follows step 3
7. cyanidin 3-O-[2"-O-(xylosyl)-6"-O-(p-coumaroyl) glucoside] 5-O-glucoside + malonyl-CoA + H+ => cyanidin 3-O-[2"-O-(xylosyl)-6"-O-(p-coumaroyl) glucoside] 5-O-malonylglucoside + coenzyme A (EC 2.3.1)
   no enzyme is linked to this step in the database
8. cyanidin 3-O-[2"-O-(xylosyl)-6"-O-(p-coumaroyl) glucoside] 5-O-malonylglucoside + 1-O-sinapoyl-β-D-glucose => cyanidin 3-O-[2"-O-(2"'-O-(sinapoyl) xylosyl) 6"-O-(p-coumaroyl) glucoside] 5-O-[6""-O-(malonyl) glucoside + D-glucopyranose (EC 2.3.1)
   no enzyme is linked to this step in the database
9. cyanidin 3-O-[2"-O-(2"'-O-(sinapoyl) xylosyl) 6"-O-(p-coumaroyl) glucoside] 5-O-[6""-O-(malonyl) glucoside + 1-O-sinapoyl-β-D-glucose => cyanidin 3-O-[2"-O-(2"'-O-(sinapoyl) xylosyl) 6"-O-(p-O-(glucosyl)-p-coumaroyl) glucoside] 5-O-[6""-O-(malonyl) glucoside + sinapate + H+ (EC 2.4.1)
   no enzyme is linked to this step in the database

Genes (5): Zm00028ab110000, Zm00028ab202330, Zm00028ab228890, Zm00028ab330880, Zm00028ab384280

This is the pathway anthocyanidin modification (Arabidopsis)

Identifier: PWY-7450
Synonyms: Arabidopsis anthocyanin A11 biosynthesis
Pathway class: Anthocyanin Biosynthesis
Linked pathways: cyanidin -> anthocyanin biosynthesis
Evidence in the reference record: experimental
References: PMID 20035037, 11830144, 15807784, 21899608, 17425720, 17292360, 17600138, 23298714

Summary (from the reference record of this pathway):
The phenylpropanoid biosynthesis (see phenylpropanoid biosynthesis, initial reactions, phenylpropanoid biosynthesis) generates a multitude of compounds involved in structural integrity, plant defense and interactions with the biotic and abiotic environment [PMID 20035037]. It is also the gateway to a number of phenylpropanoid derivatives, for instance flavonoids which fulfill important roles in the reproduction and survival of plants. The model plant Arabidopsis thaliana represents the most thoroughly researched plant in terms of elucidating the biosynthetic routes, enzymes, encoding genes and regulatory aspects of the diverse compound classes originating from the basic phenylpropanoids. Descendants of this compounds, e.g. simple anthocyanins are often further modified by sequential hydroxylation, methylation, glucosylation and acylation which often results in complex anthocyanin structures such as the main anthocyanin found in Arabidopsis, i.e. -O-(2 [PMID 11830144]. Such modifications are discussed as metabolic events which may alter light-absorption properties, stabilize pigments, effect water solubility, lower enzymatic degradation and enhance their bioavailability in diet. The pathway depicted above describes the biosynthetic route of this compound also referred to as A11 according to the classification of [PMID 15807784]. Although the various steps leading to A11 have been enzymatically characterized and the reaction sequence is supported by experimental data certain modifications may still occur in a different order, for instance the xylosylation [PMID 21899608] or early acylation [PMID 17425720] of cyanidin-3-O-β-D-glucoside which is illustrated by the fork in the pathway which eventually merges into the formation of -O-xylosyl) 6. Nevertheless, in general the biosynthetic route to A11 is thought to proceed in a defined order rather than in a network of reactions [PMID 17425720]. Oftentimes enzymes catalyzing modification steps in secondary metabolism are characterized by broad substrate specificity and may not be identifiable through sequence homology which requires variegated approaches including transcriptomics and metabolomics analyses [PMID 17425720, 15807784, 17292360, 15908604]. The xylosylation at C-2" and the coumaryolation at C-6" appear to be the first modifications of cyanidin-3-O-β-D-glucoside because cyanidin 3,5-di-O-β-D-glucoside is not a suitable acceptor for the corresponding cyanidin 2"-xylosyltransferase [PMID 21899608] and cyanidin 6"-coumaroyltransferase [PMID 17425720]. Following the 5-O-glucosylation of -O-xylosyl) 6 [PMID 15807784] malonysation of the 5-Oglucose moiety is next because the cyanidin 5-O-glucoside 6"-O-malonyltransferase (5MaT) does not accept more advanced modified cyanide where the coumaroyl group has been further glucosylated [PMID 17292360]. In vivo experiments with Arabidopsis mutants with a knocked out serine carboxypeptidase-like (SCPL) enzyme that catalyzes sinapoylation indicate that this is the second to last step in the A11 formation [PMID 17600138] which biosynthesis is finalized by an acylglucose dependent anthocyanin glucosyltransferase [PMID 23298714].
